L-serine biosynthesis in Tichowtungia aerotolerans

Class: Amino-acid biosynthesis. Proteins placed by automatic annotation (unreviewed entries).

Sub-pathway: L-serine from 3-phospho-D-glycerate
Step 1 of 3: phosphoglycerate dehydrogenase (EC 1.1.1.95); 2-oxoglutarate reductase (EC 1.1.1.399). Genes: GT409_15040 (A0A6P1MFA8)
  (2R)-3-phosphoglycerate + NAD(+) = 3-phosphooxypyruvate + NADH + H(+) [RHEA:12641]
  (R)-2-hydroxyglutarate + NAD(+) = 2-oxoglutarate + NADH + H(+) [RHEA:49612]
Step 2 of 3: phosphoserine transaminase (EC 2.6.1.52). Genes: serC (GT409_08690, A0A6P1M3V6)
  O-phospho-L-serine + 2-oxoglutarate = 3-phosphooxypyruvate + L-glutamate [RHEA:14329]
  4-(phosphooxy)-L-threonine + 2-oxoglutarate = (R)-3-hydroxy-2-oxo-4-phosphooxybutanoate + L-glutamate [RHEA:16573]
